RNA processing > RNA surveillance > exosome complex > associated co-factor activities > poly(A) RNA polymerase (TRF4)
Triticum dicoccoides, MapMan bin assignment (PLAZA 5.0)

Identifier: 16.4.1.2.5
Parent bin: RNA processing > RNA surveillance > exosome complex > associated co-factor activities

Genes assigned to this bin (2):
- TRIDC3AG040500
- TRIDC3BG045630
